Pathway: Pantothenate and CoA biosynthesis - Cyprinus carpio (common carp)
KEGG pathway ccar00770
Organism: Cyprinus carpio (common carp) (Eukaryotes > Animals > Fishes > Cypriniformes)
Derived from the reference map by orthology, which does not show that the pathway is active here.
Class: Metabolism > Metabolism of cofactors and vitamins

Coenzyme A biosynthesis, pantothenate => CoA (module M00120, complete in this genome)
Step 1: Pantothenate => D-4'-Phosphopantothenate. ATP + Pantothenate <=> ADP + D-4'-Phosphopantothenate (R03018, EC 2.7.1.33). Catalysed by type II pantothenate kinase: pank2 (109054992), 109062096, 109081885, pank1b (109099497), 109104082, 109108032.
Step 2: D-4'-Phosphopantothenate => (R)-4'-Phosphopantothenoyl-L-cysteine. ATP + D-4'-Phosphopantothenate + L-Cysteine <=> AMP + Diphosphate + (R)-4'-Phosphopantothenoyl-L-cysteine (R04230, EC 6.3.2.51). Catalysed by phosphopantothenate---cysteine ligase (ATP): 109090824, ppcs (109098837).
Step 3: (R)-4'-Phosphopantothenoyl-L-cysteine => Pantetheine 4'-phosphate. (R)-4'-Phosphopantothenoyl-L-cysteine <=> Pantetheine 4'-phosphate + CO2 (R03269, EC 4.1.1.36). Catalysed by phosphopantothenoylcysteine decarboxylase: ppcdc (122140441).
Step 4: Pantetheine 4'-phosphate <=> Dephospho-CoA. ATP + Pantetheine 4'-phosphate <=> Diphosphate + Dephospho-CoA (R03035, EC 2.7.7.3). Catalysed by phosphopantetheine adenylyltransferase / dephospho-CoA kinase: 109049463, 109075411.
Step 5: Dephospho-CoA => CoA. ATP + Dephospho-CoA <=> ADP + CoA (R00130, EC 2.7.1.24). Catalysed by dephospho-CoA kinase: dcakd (122142234); phosphopantetheine adenylyltransferase / dephospho-CoA kinase: 109049463, 109075411.

Pyrimidine degradation, uracil => beta-alanine, thymine => 3-aminoisobutanoate (module M00046, complete in this genome)
Step 1: Uracil <=> 5,6-Dihydrouracil. 5,6-Dihydrouracil + NADP+ <=> Uracil + NADPH + H+ (R00978, EC 1.3.1.2). Catalysed by dihydropyrimidine dehydrogenase (NADP+): 109078535, dpydb (109083751).
Step 2: 5,6-Dihydrouracil => 3-Ureidopropionate. 5,6-Dihydrouracil + H2O <=> 3-Ureidopropionate (R02269, EC 3.5.2.2). Catalysed by dihydropyrimidinase: dpys (109086507).
Step 3: 3-Ureidopropionate => beta-Alanine. 3-Ureidopropionate + H2O <=> beta-Alanine + CO2 + Ammonia (R00905, EC 3.5.1.6). Catalysed by beta-ureidopropionase: upb1 (109108749).
Step 4: New starting compound: Thymine => (R)-5,6-Dihydrothymine. (R)-5,6-Dihydrothymine + NADP+ <=> Thymine + NADPH + H+ (R01415, EC 1.3.1.2). Catalysed by dihydropyrimidine dehydrogenase (NADP+): 109078535, dpydb.
Step 5: (R)-5,6-Dihydrothymine => (R)-3-Ureidoisobutyrate. (R)-5,6-Dihydrothymine + H2O <=> (R)-3-Ureidoisobutyrate (R03055, EC 3.5.2.2). Catalysed by dihydropyrimidinase: dpys.
Step 6: (R)-3-Ureidoisobutyrate => (R)-3-Amino-2-methylpropanoate. (R)-3-Ureidoisobutyrate + H2O <=> (R)-3-Amino-2-methylpropanoate + CO2 + Ammonia (R04666, EC 3.5.1.6). Catalysed by beta-ureidopropionase: upb1.

Further reactions
- L-Valine <=> 3-Methyl-2-oxobutanoic acid. L-Valine + 2-Oxoglutarate <=> 3-Methyl-2-oxobutanoic acid + L-Glutamate (R01214, EC 2.6.1.42). Catalysed by branched-chain amino acid aminotransferase: 109064392, bcat1 (109072400), 109077450.
- L-Aspartate => beta-Alanine. L-Aspartate <=> beta-Alanine + CO2 (R00489, EC 4.1.1.11). Catalysed by sulfinoalanine decarboxylase / aspartate 1-decarboxylase: csad (109046955), csad (109081366).
- 3-Aminopropanal => beta-Alanine. 3-Aminopropanal + NAD+ + H2O <=> beta-Alanine + NADH + H+ (R00904, EC 1.2.1.3). Catalysed by aldehyde dehydrogenase (NAD+): aldh16a1 (109054904), 109054941, 109074157, 109083225, 109083231, aldh3a1 (109103352), aldh3a2a (109103623).
- Pantetheine 4'-phosphate <=> Dephospho-CoA. Dephospho-CoA + H2O <=> Pantetheine 4'-phosphate + AMP (R03036, EC 3.6.1.9). Catalysed by ectonucleotide pyrophosphatase/phosphodiesterase family member 1/3: 109073409, 109081322, enpp1 (109085146).
- CoA + Apo-[acyl-carrier protein] => Acyl-carrier protein + Adenosine 3',5'-bisphosphate. CoA + Apo-[acyl-carrier protein] <=> Adenosine 3',5'-bisphosphate + Acyl-carrier protein (R01625, EC 2.7.8.-). Catalysed by 4'-phosphopantetheinyl transferase: 109100902, 109104524.
- Pantetheine => Pantetheine 4'-phosphate. ATP + Pantetheine <=> ADP + Pantetheine 4'-phosphate (R02971, EC 2.7.1.33). Catalysed by type II pantothenate kinase: pank2, 109062096, 109081885, pank1b, 109104082, 109108032.
- N-((R)-Pantothenoyl)-L-cysteine => (R)-4'-Phosphopantothenoyl-L-cysteine. ATP + N-((R)-Pantothenoyl)-L-cysteine <=> ADP + (R)-4'-Phosphopantothenoyl-L-cysteine (R04391, EC 2.7.1.33). Catalysed by type II pantothenate kinase: pank2, 109062096, 109081885, pank1b, 109104082, 109108032.

Compounds on the reference map, across all species
CoA; Pyruvate; L-Aspartate; Adenosine 3',5'-bisphosphate; L-Cysteine; beta-Alanine; Uracil; 3-Methyl-2-oxobutanoic acid; L-Valine; Acyl-carrier protein; 5,6-Dihydrouracil; (R)-Pantoate; Spermine; Pantetheine; Pantothenate; Dephospho-CoA; 2-Dehydropantoate; (R)-4-Dehydropantoate; (R)-3,3-Dimethylmalate; Pantetheine 4'-phosphate; 3-Ureidopropionate; D-4'-Phosphopantothenate; Apo-[acyl-carrier protein]; N-((R)-Pantothenoyl)-L-cysteine; (R)-2,3-Dihydroxy-3-methylbutanoate; (R)-4'-Phosphopantothenoyl-L-cysteine; 3-Aminopropanal; Pantothenol; (S)-2-Acetolactate; (R)-4-Phosphopantoate

Modules complete in this genome
- Pyrimidine degradation, uracil => beta-alanine, thymine => 3-aminoisobutanoate (M00046)
- Coenzyme A biosynthesis, pantothenate => CoA (M00120)

Related pathways
- Glycolysis / Gluconeogenesis; Pyrimidine metabolism; Alanine, aspartate and glutamate metabolism; Cysteine and methionine metabolism; Arginine and proline metabolism; beta-Alanine metabolism; Propanoate metabolism
